Aminoacyl-tRNA synthetases in Mesomycoplasma hyopneumoniae 168-L

Genome GCF_000400855.1 (Mycoplasmota); 22 of 26 orthologous groups present.

- AlaS, Alanyl-tRNA synthetase (COG0013; EC 6.1.1.7): MHP168L_RS01080 (WP_014579662.1, 883 aa)
  tRNA(Ala) + L-alanine + ATP = L-alanyl-tRNA(Ala) + AMP + diphosphate
- AsnS, Aspartyl/asparaginyl-tRNA synthetase (COG0017; EC 6.1.1.22): MHP168L_RS02290 (WP_014579849.1, 449 aa), MHP168L_RS02725 (WP_016340238.1, 351 aa)
  tRNA(Asn) + L-asparagine + ATP = L-asparaginyl-tRNA(Asn) + AMP + diphosphate + H(+)
- ArgS, Arginyl-tRNA synthetase (COG0018; EC 6.1.1.19): MHP168L_RS00060 (WP_011283833.1, 534 aa)
  tRNA(Arg) + L-arginine + ATP = L-arginyl-tRNA(Arg) + AMP + diphosphate
- AspS, Aspartyl-tRNA synthetase (COG0173; EC 6.1.1.12): MHP168L_RS01390 (WP_014579713.1, 567 aa)
  tRNA(Asp) + L-aspartate + ATP = L-aspartyl-tRNA(Asp) + AMP + diphosphate
- CysS, Cysteinyl-tRNA synthetase (COG0215; EC 6.1.1.16): MHP168L_RS03410 (WP_014580015.1, 404 aa)
  tRNA(Cys) + L-cysteine + ATP = L-cysteinyl-tRNA(Cys) + AMP + diphosphate
- GatA, Asp-tRNAAsn/Glu-tRNAGln amidotransferase A subunit or related amidase (COG0154; EC 6.3.5.7): MHP168L_RS00125 (WP_014579533.1, 439 aa)
  L-glutamyl-tRNA(Gln) + L-glutamine + ATP + H2O = L-glutaminyl-tRNA(Gln) + L-glutamate + ADP + phosphate + H(+)
- GatB, Asp-tRNAAsn/Glu-tRNAGln amidotransferase B subunit (COG0064): MHP168L_RS00130 (WP_014579534.1, 466 aa)
- GatC, Asp-tRNAAsn/Glu-tRNAGln amidotransferase C subunit (COG0721): MHP168L_RS00120 (WP_014579532.1, 97 aa)
- GRS1, Glycyl-tRNA synthetase (COG0423; EC 6.1.1.14): MHP168L_RS00280 (WP_011205899.1, 455 aa)
  tRNA(Gly) + glycine + ATP = glycyl-tRNA(Gly) + AMP + diphosphate
- HisS, Histidyl-tRNA synthetase (COG0124; EC 6.1.1.21): MHP168L_RS01385 (WP_014579712.1, 428 aa)
  tRNA(His) + L-histidine + ATP = L-histidyl-tRNA(His) + AMP + diphosphate + H(+)
- IleS, Isoleucyl-tRNA synthetase (COG0060; EC 6.1.1.5): MHP168L_RS00145 (WP_014579536.1, 886 aa)
  tRNA(Ile) + L-isoleucine + ATP = L-isoleucyl-tRNA(Ile) + AMP + diphosphate
- LeuS, Leucyl-tRNA synthetase (COG0495; EC 6.1.1.4): MHP168L_RS03440 (WP_014580018.1, 790 aa)
  tRNA(Leu) + L-leucine + ATP = L-leucyl-tRNA(Leu) + AMP + diphosphate
- LysU, Lysyl-tRNA synthetase (class II) (COG1190; EC 6.1.1.6): MHP168L_RS01110 (WP_318023815.1, 489 aa)
  tRNA(Lys) + L-lysine + ATP = L-lysyl-tRNA(Lys) + AMP + diphosphate
- MetG, Methionyl-tRNA synthetase (COG0143; EC 6.1.1.10): MHP168L_RS02145 (WP_014579830.1, 513 aa)
  tRNA(Met) + L-methionine + ATP = L-methionyl-tRNA(Met) + AMP + diphosphate
- PheS, Phenylalanyl-tRNA synthetase alpha subunit (COG0016; EC 6.1.1.20): MHP168L_RS01550 (WP_014579732.1, 226 aa)
  tRNA(Phe) + L-phenylalanine + ATP = L-phenylalanyl-tRNA(Phe) + AMP + diphosphate + H(+)
- PheT, Phenylalanyl-tRNA synthetase beta subunit (COG0072; EC 6.1.1.20): MHP168L_RS01555 (WP_014579733.1, 718 aa)
  tRNA(Phe) + L-phenylalanine + ATP = L-phenylalanyl-tRNA(Phe) + AMP + diphosphate + H(+)
- ProS, Prolyl-tRNA synthetase (COG0442; EC 6.1.1.15): MHP168L_RS02210 (WP_014579838.1, 479 aa)
  tRNA(Pro) + L-proline + ATP = L-prolyl-tRNA(Pro) + AMP + diphosphate
- SerS, Seryl-tRNA synthetase (COG0172; EC 6.1.1.11): MHP168L_RS01440 (WP_014579721.1, 413 aa)
  (1) tRNA(Ser) + L-serine + ATP = L-seryl-tRNA(Ser) + AMP + diphosphate + H(+). (2) tRNA(Sec) + L-serine + ATP = L-seryl-tRNA(Sec) + AMP + diphosphate + H(+)
- TrpS, Tryptophanyl-tRNA synthetase (COG0180; EC 6.1.1.2): MHP168L_RS03155 (WP_014579977.1, 327 aa)
  tRNA(Trp) + L-tryptophan + ATP = L-tryptophyl-tRNA(Trp) + AMP + diphosphate + H(+)
- TyrS, Tyrosyl-tRNA synthetase (COG0162; EC 6.1.1.1): MHP168L_RS00305 (WP_044277956.1, 414 aa)
  tRNA(Tyr) + L-tyrosine + ATP = L-tyrosyl-tRNA(Tyr) + AMP + diphosphate + H(+)
- ThrS, Threonyl-tRNA synthetase (COG0441; EC 6.1.1.3): MHP168L_RS03150 (WP_014579976.1, 579 aa)
  tRNA(Thr) + L-threonine + ATP = L-threonyl-tRNA(Thr) + AMP + diphosphate + H(+)
- ValS, Valyl-tRNA synthetase (COG0525; EC 6.1.1.9): MHP168L_RS03640 (WP_014580047.1, 822 aa)
  tRNA(Val) + L-valine + ATP = L-valyl-tRNA(Val) + AMP + diphosphate
Not found in this genome: GlyS (COG0751), GlyQ (COG0752), LysS (COG1384), SepRS (COG2024)
